# Cell wall organisation > pectin > rhamnogalacturonan I > modification and degradation > glycosyltransferase (MUCI70)

Organism: Phyllostachys edulis
Source: MapMan bin assignment (PLAZA 5.0)

Genes assigned to this bin (3):
- PH02Gene08003
- PH02Gene24193
- PH02Gene13770

Identifier: 21.3.2.2.5
Parent bin: Cell wall organisation > pectin > rhamnogalacturonan I > modification and degradation
